Organism: Peptoniphilus harei NCTC13077, genome GCF_900638565.1 (Tissierellia); 6 of 12 orthologous groups of one pathway present.

- RlmH, 23S rRNA pseudoU1915 N3-methylase RlmH (COG1576; EC 2.1.1.177): EL281_RS01005 (WP_197721008.1, 159 aa)
  pseudouridine(1915) in 23S rRNA + S-adenosyl-L-methionine = N(3)-methylpseudouridine(1915) in 23S rRNA + S-adenosyl-L-homocysteine + H(+)
- RlmL, 23S rRNA G2445 N2-methylase RlmL (COG0116; EC 2.1.1.173): EL281_RS01095 (WP_126438863.1, 376 aa)
  guanosine(2445) in 23S rRNA + S-adenosyl-L-methionine = N(2)-methylguanosine(2445) in 23S rRNA + S-adenosyl-L-homocysteine + H(+)
- RlmN, 23S rRNA A2503 and tRNA A37 adenine C2-methylase RlmN (COG0820; EC 2.1.1.192): EL281_RS03790 (WP_126439239.1, 339 aa)
  (1) adenosine(2503) in 23S rRNA + 2 reduced [2Fe-2S]-[ferredoxin] + 2 S-adenosyl-L-methionine = 2-methyladenosine(2503) in 23S rRNA + 5'-deoxyadenosine + L-methionine + 2 oxidized [2Fe-2S]-[ferredoxin] + S-adenosyl-L-homocysteine. (2) adenosine(37) in tRNA + 2 reduced [2Fe-2S]-[ferredoxin] + 2 S-adenosyl-L-methionine = 2-methyladenosine(37) in tRNA + 5'-deoxyadenosine + L-methionine + 2 oxidized [2Fe-2S]-[ferredoxin] + S-adenosyl-L-homocysteine
- RlhA, 23S rRNA C2501 and tRNA U34 5'-hydroxylation protein RlhA/YrrN/YrrO (COG0826): EL281_RS05475 (WP_126439469.1, 779 aa), EL281_RS05665 (WP_126439499.1, 409 aa)
- RluA, 23S rRNA- or tRNA-specific pseudouridine synthase RluA (COG0564; EC 5.4.99.28;EC 5.4.99.29): EL281_RS01240 (WP_126438886.1, 298 aa), EL281_RS04360 (WP_126439326.1, 297 aa), EL281_RS06155 (WP_126439560.1, 329 aa)
  uridine(32) in tRNA = pseudouridine(32) in tRNA; uridine(746) in 23S rRNA = pseudouridine(746) in 23S rRNA
- MrnC, 23S rRNA maturation mini-RNase III (COG1939; EC 3.1.26.-): EL281_RS01590 (WP_070700740.1, 135 aa)
Not found in this genome: RlmE (COG0293), RlmF (COG3129), RlmJ (COG2961), RlmK (COG1092), RlmM (COG2933), YhaM (COG3481)

Pathway or system: 23S rRNA modification.
